MapMan bin: Phytohormone action > brassinosteroid > perception and signal transduction > receptor complex
Species: Trifolium pratense
Database: MapMan bin assignment (PLAZA 5.0)
Identifier: 11.3.2.1
Parent bin: Phytohormone action > brassinosteroid > perception and signal transduction
Child terms with annotated genes: Phytohormone action > brassinosteroid > perception and signal transduction > receptor complex > receptor protein kinase (BRI/BRL) (1); Phytohormone action > brassinosteroid > perception and signal transduction > receptor complex > co-receptor protein kinase (BAK/SERK) (2); Phytohormone action > brassinosteroid > perception and signal transduction > receptor complex > receptor kinase inhibitor (BKI) (2); Phytohormone action > brassinosteroid > perception and signal transduction > receptor complex > signalling protein kinase (BSK) (7)

Phytohormone action > brassinosteroid > perception and signal transduction > receptor complex > receptor protein kinase (BRI/BRL) (1):
- TPR.G22675

Phytohormone action > brassinosteroid > perception and signal transduction > receptor complex > co-receptor protein kinase (BAK/SERK) (2):
TPR.G13605 TPR.G13619

Phytohormone action > brassinosteroid > perception and signal transduction > receptor complex > receptor kinase inhibitor (BKI) (2):
TPR.G17544 TPR.G28115

Phytohormone action > brassinosteroid > perception and signal transduction > receptor complex > signalling protein kinase (BSK) (7):
- TPR.G12769
- TPR.G17886
- TPR.G31968
- TPR.G15985
- TPR.G6849
- TPR.G28659
- TPR.G18645
